AMP biosynthesis via salvage pathway in Thermotoga petrophila RKU-10

Class: Purine metabolism. Proteins placed by automatic annotation (unreviewed entries).

Sub-pathway: AMP from ADP
Step 1 of 1: adenylate kinase (EC 2.7.4.3). Genes: adk (Tnap_1330, D2C3W1)
  AMP + ATP = 2 ADP [RHEA:12973]

Sub-pathway: AMP from adenine
Step 1 of 1: adenine phosphoribosyltransferase (EC 2.4.2.7). Genes: apt (Tnap_1419, D2C447)
  AMP + diphosphate = 5-phospho-alpha-D-ribose 1-diphosphate + adenine [RHEA:16609]
